Transport reactions in Bos taurus (part 20 of 20)
Subsystem of 9913 (GEMsforTrophicLevels), a genome-scale metabolic model of Bos taurus. It holds 4164 reactions and 645 genes.

reaction | equation | compartment | EC | gene rule | PMID
PCHOLN183_HSABCt: Transport of 1-Octadeca-Trienoylglycerophosphocholine, Sn1-Lpc (18:3, Delta 9, 12, 15) | ATP [cytosol] + H2O [cytosol] + 1-Octadeca-Trienoylglycerophosphocholine, Sn1-Lpc (18:3, Delta 9, 12, 15) [cytosol] → ADP [cytosol] + H+ [cytosol] + Pi [cytosol] + 1-Octadeca-Trienoylglycerophosphocholine, Sn1-Lpc (18:3, Delta 9, 12, 15) [extracellular] | several | 3.6.3.44, 3.6.3.1 | ATP8B2 or ABCB4 or ATP8B1 or ABCA1 or ATP10A | 9070263, 11355874, 25947375
PCHOLN183_HSt1e: Transport of 1-Octadeca-Trienoylglycerophosphocholine, Sn1-Lpc (18:3, Delta 9, 12, 15), Vescicular | 1-Octadeca-Trienoylglycerophosphocholine, Sn1-Lpc (18:3, Delta 9, 12, 15) [extracellular] → 1-Octadeca-Trienoylglycerophosphocholine, Sn1-Lpc (18:3, Delta 9, 12, 15) [cytosol] | several | - | - | 10856719
PCHOLN1836_HSABCt: Transport of 1-Octadeca-Trienoylglycerophosphocholine, Sn1-Lpc (18:3, Delta 6, 9, 12) | ATP [cytosol] + H2O [cytosol] + 1-Octadeca-Trienoylglycerophosphocholine, Sn1-Lpc (18:3, Delta 6, 9, 12) [cytosol] → ADP [cytosol] + H+ [cytosol] + Pi [cytosol] + 1-Octadeca-Trienoylglycerophosphocholine, Sn1-Lpc (18:3, Delta 6, 9, 12) [extracellular] | several | 3.6.3.44, 3.6.3.1 | ATP8B2 or ABCB4 or ATP8B1 or ABCA1 or ATP10A | 9070263, 11355874, 25947375
PCHOLN1836_HSt1e: Transport of 1-Octadeca-Trienoylglycerophosphocholine, Sn1-Lpc (18:3, Delta 6, 9, 12), Vescicular | 1-Octadeca-Trienoylglycerophosphocholine, Sn1-Lpc (18:3, Delta 6, 9, 12) [extracellular] → 1-Octadeca-Trienoylglycerophosphocholine, Sn1-Lpc (18:3, Delta 6, 9, 12) [cytosol] | several | - | - | 10856719
PCHOLN19_HSABCt: Transport of 1-NoNADecanoylglycerophosphocholine, Sn1-Lpc (19:0) | ATP [cytosol] + H2O [cytosol] + 1-Nonadecanoylglycerophosphocholine, Sn1-Lpc (19:0) [cytosol] → ADP [cytosol] + H+ [cytosol] + Pi [cytosol] + 1-Nonadecanoylglycerophosphocholine, Sn1-Lpc (19:0) [extracellular] | several | 3.6.3.44, 3.6.3.1 | ATP8B2 or ABCB4 or ATP8B1 or ABCA1 or ATP10A | 9070263, 11355874, 25947375
PCHOLN19_HSt1e: Transport of 1-NoNADecanoylglycerophosphocholine, Sn1-Lpc (19:0), Vescicular | 1-Nonadecanoylglycerophosphocholine, Sn1-Lpc (19:0) [extracellular] → 1-Nonadecanoylglycerophosphocholine, Sn1-Lpc (19:0) [cytosol] | several | 3.6.3.44, 3.6.3.1 | - | 10856719
PCHOLN201_HSABCt: Transport of 1-Eicosenoylglycerophosphocholine (Delta 11) , Sn1-Lpc (20:1) | ATP [cytosol] + H2O [cytosol] + 1-Eicosenoylglycerophosphocholine (Delta 11) ,Sn1-Lpc (20:1) [cytosol] → ADP [cytosol] + H+ [cytosol] + Pi [cytosol] + 1-Eicosenoylglycerophosphocholine (Delta 11) ,Sn1-Lpc (20:1) [extracellular] | several | 3.6.3.44, 3.6.3.1 | ATP8B2 or ABCB4 or ATP8B1 or ABCA1 or ATP10A | 9070263, 11355874, 25947375
PCHOLN201_HSt1e: Transport of 1-Eicosenoylglycerophosphocholine (Delta 11) , Sn1-Lpc (20:1), Vescicular | 1-Eicosenoylglycerophosphocholine (Delta 11) ,Sn1-Lpc (20:1) [extracellular] → 1-Eicosenoylglycerophosphocholine (Delta 11) ,Sn1-Lpc (20:1) [cytosol] | several | 3.6.3.44, 3.6.3.1 | - | 10856719
PCHOLN203_HSABCt: Transport of 1-Dihomo-Linolenoylglycerophosphocholine (20:3, Delta 8, 11, 14), Lysopc A C20:3 | ATP [cytosol] + H2O [cytosol] + 1-Dihomo-Linolenoylglycerophosphocholine (20:3, Delta 8, 11, 14), Lysopc A C20:3 [cytosol] → ADP [cytosol] + H+ [cytosol] + Pi [cytosol] + 1-Dihomo-Linolenoylglycerophosphocholine (20:3, Delta 8, 11, 14), Lysopc A C20:3 [extracellular] | several | 3.6.3.44, 3.6.3.1 | ATP8B2 or ABCB4 or ATP8B1 or ABCA1 or ATP10A | 9070263, 11355874, 25947375
PCHOLN203_HSt1e: Transport of 1-Dihomo-Linolenoylglycerophosphocholine (20:3, Delta 8, 11, 14), Lysopc A C20:3, Vescicular | 1-Dihomo-Linolenoylglycerophosphocholine (20:3, Delta 8, 11, 14), Lysopc A C20:3 [extracellular] → 1-Dihomo-Linolenoylglycerophosphocholine (20:3, Delta 8, 11, 14), Lysopc A C20:3 [cytosol] | several | 3.6.3.44, 3.6.3.1 | - | 10856719
PCHOLN204_HSABCt: Transport of 1-Eicosatetraenoylglycerophosphocholine (Delta 8, 11, 14, 17), Sn1-Lpc (20:4) | ATP [cytosol] + H2O [cytosol] + 1-Eicosatetraenoylglycerophosphocholine (Delta 8, 11, 14, 17), Sn1-Lpc (20:4) [cytosol] → ADP [cytosol] + H+ [cytosol] + Pi [cytosol] + 1-Eicosatetraenoylglycerophosphocholine (Delta 8, 11, 14, 17), Sn1-Lpc (20:4) [extracellular] | several | 3.6.3.44, 3.6.3.1 | ATP8B2 or ABCB4 or ATP8B1 or ABCA1 or ATP10A | 9070263, 11355874, 25947375
PCHOLN204_HSt1e: Transport of 1-Eicosatetraenoylglycerophosphocholine (Delta 8, 11, 14, 17), Sn1-Lpc (20:4), Vescicular | 1-Eicosatetraenoylglycerophosphocholine (Delta 8, 11, 14, 17), Sn1-Lpc (20:4) [extracellular] → 1-Eicosatetraenoylglycerophosphocholine (Delta 8, 11, 14, 17), Sn1-Lpc (20:4) [cytosol] | several | 3.6.3.44, 3.6.3.1 | - | 10856719
PCHOLN205_HSABCt: Transport of 1-Eicosapentenoylglycerophosphocholine (Delta 5, 8, 11, 14, 17), Sn1-Lpc (20:5) | ATP [cytosol] + H2O [cytosol] + 1-Eicosapentenoylglycerophosphocholine (Delta 5, 8, 11, 14, 17), Sn1-Lpc (20:5) [cytosol] → ADP [cytosol] + H+ [cytosol] + Pi [cytosol] + 1-Eicosapentenoylglycerophosphocholine (Delta 5, 8, 11, 14, 17), Sn1-Lpc (20:5) [extracellular] | several | 3.6.3.44, 3.6.3.1 | ATP8B2 or ABCB4 or ATP8B1 or ABCA1 or ATP10A | 9070263, 11355874, 25947375
PCHOLN205_HSt1e: Transport of 1-Eicosapentenoylglycerophosphocholine (Delta 5, 8, 11, 14, 17), Sn1-Lpc (20:5), Vescicular | 1-Eicosapentenoylglycerophosphocholine (Delta 5, 8, 11, 14, 17), Sn1-Lpc (20:5) [extracellular] → 1-Eicosapentenoylglycerophosphocholine (Delta 5, 8, 11, 14, 17), Sn1-Lpc (20:5) [cytosol] | several | 3.6.3.44, 3.6.3.1 | - | 10856719
PCHOLN224_HSABCt: Transport of 1-Docosatetraenoylglycerophosphocholine (Delta 7, 10, 13, 16), Sn1-Lpc (22:4) | ATP [cytosol] + H2O [cytosol] + 1-Docosatetraenoylglycerophosphocholine (Delta 7, 10, 13, 16), Sn1-Lpc (22:4) [cytosol] → ADP [cytosol] + H+ [cytosol] + Pi [cytosol] + 1-Docosatetraenoylglycerophosphocholine (Delta 7, 10, 13, 16), Sn1-Lpc (22:4) [extracellular] | several | 3.6.3.44, 3.6.3.1 | ATP8B2 or ABCB4 or ATP8B1 or ABCA1 or ATP10A | 9070263, 11355874, 25947375
PCHOLN224_HSt1e: Transport of 1-Docosatetraenoylglycerophosphocholine (Delta 7, 10, 13, 16), Sn1-Lpc (22:4), Vescicular | 1-Docosatetraenoylglycerophosphocholine (Delta 7, 10, 13, 16), Sn1-Lpc (22:4) [extracellular] → 1-Docosatetraenoylglycerophosphocholine (Delta 7, 10, 13, 16), Sn1-Lpc (22:4) [cytosol] | several | 3.6.3.44, 3.6.3.1 | - | 10856719
PCHOLN225_HSABCt: Transport of 1-Docosapentenoylglycerophosphocholine (Delta 7, 10, 13, 16, 19), Sn1-Lpc (22:5)-W3 | ATP [cytosol] + H2O [cytosol] + 1-Docosapentenoylglycerophosphocholine (Delta 7, 10, 13, 16, 19), Sn1-Lpc (22:5)-W3 [cytosol] → ADP [cytosol] + H+ [cytosol] + Pi [cytosol] + 1-Docosapentenoylglycerophosphocholine (Delta 7, 10, 13, 16, 19), Sn1-Lpc (22:5)-W3 [extracellular] | several | 3.6.3.44, 3.6.3.1 | ATP8B2 or ABCB4 or ATP8B1 or ABCA1 or ATP10A | 9070263, 11355874, 25947375
PCHOLN225_HSt1e: Transport of 1-Docosapentenoylglycerophosphocholine (Delta 7, 10, 13, 16, 19), Sn1-Lpc (22:5)-W3, Vescicular | 1-Docosapentenoylglycerophosphocholine (Delta 7, 10, 13, 16, 19), Sn1-Lpc (22:5)-W3 [extracellular] → 1-Docosapentenoylglycerophosphocholine (Delta 7, 10, 13, 16, 19), Sn1-Lpc (22:5)-W3 [cytosol] | several | 3.6.3.44, 3.6.3.1 | - | 10856719
PCHOLN2254_HSABCt: Transport of 1-Docosapentenoylglycerophosphocholine (Delta 4, 7, 10, 13, 16), Sn1-Lpc (22:5)-W6 | ATP [cytosol] + H2O [cytosol] + 1-Docosapentenoylglycerophosphocholine (Delta 4, 7, 10, 13, 16), Sn1-Lpc (22:5)-W6 [cytosol] → ADP [cytosol] + H+ [cytosol] + Pi [cytosol] + 1-Docosapentenoylglycerophosphocholine (Delta 4, 7, 10, 13, 16), Sn1-Lpc (22:5)-W6 [extracellular] | several | 3.6.3.44, 3.6.3.1 | ATP8B2 or ABCB4 or ATP8B1 or ABCA1 or ATP10A | 9070263, 11355874, 25947375
PCHOLN2254_HSt1e: Transport of 1-Docosapentenoylglycerophosphocholine (Delta 4, 7, 10, 13, 16), Sn1-Lpc (22:5)-W6, Vescicular | 1-Docosapentenoylglycerophosphocholine (Delta 4, 7, 10, 13, 16), Sn1-Lpc (22:5)-W6 [extracellular] → 1-Docosapentenoylglycerophosphocholine (Delta 4, 7, 10, 13, 16), Sn1-Lpc (22:5)-W6 [cytosol] | several | 3.6.3.44, 3.6.3.1 | - | 10856719
PCHOLN264_HSABCt: Transport of 1-Lignocericylglycerophosphocholine (24:0), Lysopc A C24 | ATP [cytosol] + H2O [cytosol] + 1-Lignocericylglycerophosphocholine (24:0), Lysopc A C24 [cytosol] → ADP [cytosol] + H+ [cytosol] + Pi [cytosol] + 1-Lignocericylglycerophosphocholine (24:0), Lysopc A C24 [extracellular] | several | 3.6.3.44, 3.6.3.1 | ATP8B2 or ABCB4 or ATP8B1 or ABCA1 or ATP10A | 9070263, 11355874, 25947375
PCHOLN264_HSt1e: Transport of 1-Lignocericylglycerophosphocholine (24:0), Lysopc A C24, Vescicular | 1-Lignocericylglycerophosphocholine (24:0), Lysopc A C24 [extracellular] → 1-Lignocericylglycerophosphocholine (24:0), Lysopc A C24 [cytosol] | several | 3.6.3.44, 3.6.3.1 | - | 10856719
PCHOLOLE_HSABCt: Transport of 1-Oleoylglycerophosphocholine (Delta 9) | ATP [cytosol] + H2O [cytosol] + 1-Oleoylglycerophosphocholine (Delta 9) [cytosol] → ADP [cytosol] + H+ [cytosol] + Pi [cytosol] + 1-Oleoylglycerophosphocholine (Delta 9) [extracellular] | several | 3.6.3.44, 3.6.3.1 | ATP8B2 or ABCB4 or ATP8B1 or ABCA1 or ATP10A | 9070263, 11355874, 25947375
PCHOLOLE_HSt1e: Transport of 1-Oleoylglycerophosphocholine (Delta 9), Vescicular | 1-Oleoylglycerophosphocholine (Delta 9) [extracellular] → 1-Oleoylglycerophosphocholine (Delta 9) [cytosol] | several | 3.6.3.44, 3.6.3.1 | - | 10856719
PCHOLPALME-HSABCt: Transport of 1-Palmitoleoylglycerophosphocholine (Delta 9) | ATP [cytosol] + H2O [cytosol] + 1-Palmitoleoylglycerophosphocholine (Delta 9) [cytosol] → ADP [cytosol] + H+ [cytosol] + Pi [cytosol] + 1-Palmitoleoylglycerophosphocholine (Delta 9) [extracellular] | several | 3.6.3.44, 3.6.3.1 | ATP8B2 or ABCB4 or ATP8B1 or ABCA1 or ATP10A | 9070263, 11355874, 25947375
PCHOLPALME-HSt1e: Transport of 1-Palmitoleoylglycerophosphocholine (Delta 9), Vescicular | 1-Palmitoleoylglycerophosphocholine (Delta 9) [extracellular] → 1-Palmitoleoylglycerophosphocholine (Delta 9) [cytosol] | several | 3.6.3.44, 3.6.3.1 | - | 10856719
PCHOLSTE_HSABCt: Transport of 1-Stearoylglycerophosphocholine | ATP [cytosol] + H2O [cytosol] + 1-Stearoylglycerophosphocholine [cytosol] → ADP [cytosol] + H+ [cytosol] + Pi [cytosol] + 1-Stearoylglycerophosphocholine [extracellular] | several | 3.6.3.44, 3.6.3.1 | ATP8B2 or ABCB4 or ATP8B1 or ABCA1 or ATP10A | 9070263, 11355874, 25947375
PCHOLSTE_HSt1e: Transport of 1-Stearoylglycerophosphocholine, Vescicular | 1-Stearoylglycerophosphocholine [extracellular] → 1-Stearoylglycerophosphocholine [cytosol] | several | 3.6.3.44, 3.6.3.1 | - | 10856719
PE12_HSABCt: Transport of 1-Didecanoylglycerophosphoethanolamine (C12:0 Pe) | ATP [cytosol] + H2O [cytosol] + 1-Didecanoylglycerophosphoethanolamine (C12:0 Pe) [cytosol] → ADP [cytosol] + H+ [cytosol] + Pi [cytosol] + 1-Didecanoylglycerophosphoethanolamine (C12:0 Pe) [extracellular] | several | 3.6.3.1 | ATP11A or ATP11C or LOC112441535 | 25947375
PE12_HSt1e: Transport of 1-Didecanoylglycerophosphoethanolamine (C12:0 Pe), Vescicular | 1-Didecanoylglycerophosphoethanolamine (C12:0 Pe) [extracellular] → 1-Didecanoylglycerophosphoethanolamine (C12:0 Pe) [cytosol] | several | 3.6.3.44, 3.6.3.1 | - | 10856719
Pe13_HSABCt: Transport of 1-Tridecanoylglycerophosphoethanolamine (C13:0 Pe) | ATP [cytosol] + H2O [cytosol] + 1-Tridecanoylglycerophosphoethanolamine (C13:0 Pe) [cytosol] → ADP [cytosol] + H+ [cytosol] + Pi [cytosol] + 1-Tridecanoylglycerophosphoethanolamine (C13:0 Pe) [extracellular] | several | 3.6.3.1 | ATP11A or ATP11C or LOC112441535 | 25947375
Pe13_HSt1e: Transport of 1-Tridecanoylglycerophosphoethanolamine (C13:0 Pe), Vescicular | 1-Tridecanoylglycerophosphoethanolamine (C13:0 Pe) [extracellular] → 1-Tridecanoylglycerophosphoethanolamine (C13:0 Pe) [cytosol] | several | 3.6.3.44, 3.6.3.1 | - | 10856719
PE14_HSABCt: Transport of 1-Myristoylglycerophosphoethanolamine (C14:0 Pe) | ATP [cytosol] + H2O [cytosol] + 1-Myristoylglycerophosphoethanolamine (C14:0 Pe) [cytosol] → ADP [cytosol] + H+ [cytosol] + Pi [cytosol] + 1-Myristoylglycerophosphoethanolamine (C14:0 Pe) [extracellular] | several | 3.6.3.1 | ATP11A or ATP11C or LOC112441535 | 25947375
PE14_HSt1e: Transport of 1-Myristoylglycerophosphoethanolamine (C14:0 Pe), Vescicular | 1-Myristoylglycerophosphoethanolamine (C14:0 Pe) [extracellular] → 1-Myristoylglycerophosphoethanolamine (C14:0 Pe) [cytosol] | several | 3.6.3.44, 3.6.3.1 | - | 10856719
PE15_HSABCt: Transport of 1-Pentadecanoylglycerophosphoethanolamine (C15:0 Pe) | ATP [cytosol] + H2O [cytosol] + 1-Pentadecanoylglycerophosphoethanolamine (C15:0 Pe) [cytosol] → ADP [cytosol] + H+ [cytosol] + Pi [cytosol] + 1-Pentadecanoylglycerophosphoethanolamine (C15:0 Pe) [extracellular] | several | 3.6.3.1 | ATP11A or ATP11C or LOC112441535 | 25947375
PE15_HSt1e: Transport of 1-Pentadecanoylglycerophosphoethanolamine (C15:0 Pe), Vescicular | 1-Pentadecanoylglycerophosphoethanolamine (C15:0 Pe) [extracellular] → 1-Pentadecanoylglycerophosphoethanolamine (C15:0 Pe) [cytosol] | several | 3.6.3.44, 3.6.3.1 | - | 10856719
PE161_HSABCt: Transport of 1-Hexadecenoylglycerophosphoethanolamine (C16:1 Pe, Delta 9) | ATP [cytosol] + H2O [cytosol] + 1-Hexadecenoylglycerophosphoethanolamine (C16:1 Pe, Delta 9) [cytosol] → ADP [cytosol] + H+ [cytosol] + Pi [cytosol] + 1-Hexadecenoylglycerophosphoethanolamine (C16:1 Pe, Delta 9) [extracellular] | several | 3.6.3.1 | ATP11A or ATP11C or LOC112441535 | 25947375
PE161_HSt1e: Transport of 1-Hexadecenoylglycerophosphoethanolamine (C16:1 Pe, Delta 9), Vescicular | 1-Hexadecenoylglycerophosphoethanolamine (C16:1 Pe, Delta 9) [extracellular] → 1-Hexadecenoylglycerophosphoethanolamine (C16:1 Pe, Delta 9) [cytosol] | several | 3.6.3.44, 3.6.3.1 | - | 10856719
PE17_HSABCt: Transport of 1-Heptadecanoylglycerophosphoethanolamine (C17:0 Pe) | ATP [cytosol] + H2O [cytosol] + 1-Heptadecanoylglycerophosphoethanolamine (C17:0 Pe) [cytosol] → ADP [cytosol] + H+ [cytosol] + Pi [cytosol] + 1-Heptadecanoylglycerophosphoethanolamine (C17:0 Pe) [extracellular] | several | 3.6.3.1 | ATP11A or ATP11C or LOC112441535 | 25947375
PE17_HSt1e: Transport of 1-Heptadecanoylglycerophosphoethanolamine (C17:0 Pe), Vescicular | 1-Heptadecanoylglycerophosphoethanolamine (C17:0 Pe) [extracellular] → 1-Heptadecanoylglycerophosphoethanolamine (C17:0 Pe) [cytosol] | several | 3.6.3.44, 3.6.3.1 | - | 10856719
PE203_HSABCt: 1-Eicosatrienoylglycerophosphoethanolamine (Delta 11, 14, 17), Lpe (20:3) | ATP [cytosol] + H2O [cytosol] + 1-Eicosatrienoylglycerophosphoethanolamine (Delta 11, 14, 17), Lpe (20:3) [cytosol] → ADP [cytosol] + H+ [cytosol] + Pi [cytosol] + 1-Eicosatrienoylglycerophosphoethanolamine (Delta 11, 14, 17), Lpe (20:3) [extracellular] | several | 3.6.3.1 | ATP11A or ATP11C or LOC112441535 | 25947375
PE203_HSt1e: 1-Eicosatrienoylglycerophosphoethanolamine (Delta 11, 14, 17), Lpe (20:3), Vescicular | 1-Eicosatrienoylglycerophosphoethanolamine (Delta 11, 14, 17), Lpe (20:3) [extracellular] → 1-Eicosatrienoylglycerophosphoethanolamine (Delta 11, 14, 17), Lpe (20:3) [cytosol] | several | 3.6.3.44, 3.6.3.1 | - | 10856719
PE226_HSABCt: Transport of 1-Docosahexenoylglyceroethanolamine (Delta 4, 7, 10, 13, 16, 19), Lpe (22:6) | ATP [cytosol] + H2O [cytosol] + 1-Docosahexenoylglyceroethanolamine (Delta 4, 7, 10, 13, 16, 19), Lpe (22:6) [cytosol] → ADP [cytosol] + H+ [cytosol] + Pi [cytosol] + 1-Docosahexenoylglyceroethanolamine (Delta 4, 7, 10, 13, 16, 19), Lpe (22:6) [extracellular] | several | 3.6.3.1 | ATP11A or ATP11C or LOC112441535 | 25947375
PE226_HSt1e: Transport of 1-Docosahexenoylglyceroethanolamine (Delta 4, 7, 10, 13, 16, 19), Lpe (22:6), Vescicular | 1-Docosahexenoylglyceroethanolamine (Delta 4, 7, 10, 13, 16, 19), Lpe (22:6) [extracellular] → 1-Docosahexenoylglyceroethanolamine (Delta 4, 7, 10, 13, 16, 19), Lpe (22:6) [cytosol] | several | 3.6.3.44, 3.6.3.1 | - | 10856719
PE2LINL_HSABCt: Transport of 2-Linoleoylglycerophosphoethanolamine | ATP [cytosol] + H2O [cytosol] + 2-Linoleoylglycerophosphoethanolamine [cytosol] → ADP [cytosol] + H+ [cytosol] + Pi [cytosol] + 2-Linoleoylglycerophosphoethanolamine [extracellular] | several | 3.6.3.1 | ATP11A or ATP11C or LOC112441535 | 25947375
PE2LINL_HSt1e: Transport of 2-Linoleoylglycerophosphoethanolamine, Vescicular | 2-Linoleoylglycerophosphoethanolamine [extracellular] → 2-Linoleoylglycerophosphoethanolamine [cytosol] | several | 3.6.3.44, 3.6.3.1 | - | 10856719
PEAR_HSABCt: Transport of 1-Arachidonoyl-Sn-Glycero-3-Phosphoethanolamine | ATP [cytosol] + H2O [cytosol] + 1-Arachidonoyl-Sn-Glycero-3-Phosphoethanolamine [cytosol] → ADP [cytosol] + H+ [cytosol] + Pi [cytosol] + 1-Arachidonoyl-Sn-Glycero-3-Phosphoethanolamine [extracellular] | several | 3.6.3.1 | ATP11A or ATP11C or LOC112441535 | 25947375
PEAR_HSt1e: Transport of 1-Arachidonoyl-Sn-Glycero-3-Phosphoethanolamine, Vescicular | 1-Arachidonoyl-Sn-Glycero-3-Phosphoethanolamine [extracellular] → 1-Arachidonoyl-Sn-Glycero-3-Phosphoethanolamine [cytosol] | several | 3.6.3.44, 3.6.3.1 | - | 10856719
PEDH203_HSABCt: Transport of 1-Dihomo-Linolenoylglycerophosphoethanolamine (20:3, Delta 8, 11, 14) | ATP [cytosol] + H2O [cytosol] + 1-Dihomo-Linolenoylglycerophosphoethanolamine (20:3, Delta 8, 11, 14) [cytosol] → ADP [cytosol] + H+ [cytosol] + Pi [cytosol] + 1-Dihomo-Linolenoylglycerophosphoethanolamine (20:3, Delta 8, 11, 14) [extracellular] | several | 3.6.3.1 | ATP11A or ATP11C or LOC112441535 | 25947375
PEDH203_HSt1e: Transport of 1-Dihomo-Linolenoylglycerophosphoethanolamine (20:3, Delta 8, 11, 14), Vescicular | 1-Dihomo-Linolenoylglycerophosphoethanolamine (20:3, Delta 8, 11, 14) [extracellular] → 1-Dihomo-Linolenoylglycerophosphoethanolamine (20:3, Delta 8, 11, 14) [cytosol] | several | 3.6.3.44, 3.6.3.1 | - | 10856719
PELINL_HSABCt: Transport of 1-Linoleoylglycerophosphoethanolamine (Delta 9, 12) | ATP [cytosol] + H2O [cytosol] + 1-Linoleoylglycerophosphoethanolamine (Delta 9,12) [cytosol] → ADP [cytosol] + H+ [cytosol] + Pi [cytosol] + 1-Linoleoylglycerophosphoethanolamine (Delta 9,12) [extracellular] | several | 3.6.3.1 | ATP11A or ATP11C or LOC112441535 | 25947375
PELINL_HSt1e: Transport of 1-Linoleoylglycerophosphoethanolamine (Delta 9, 12), Vescicular | 1-Linoleoylglycerophosphoethanolamine (Delta 9,12) [extracellular] → 1-Linoleoylglycerophosphoethanolamine (Delta 9,12) [cytosol] | several | 3.6.3.44, 3.6.3.1 | - | 10856719
PELPALM_HSABCt: Transport of 1-Palmitoylglycerophosphoethanolamine | ATP [cytosol] + H2O [cytosol] + 1-Palmitoylglycerophosphoethanolamine [cytosol] → ADP [cytosol] + H+ [cytosol] + Pi [cytosol] + 1-Palmitoylglycerophosphoethanolamine [extracellular] | several | 3.6.3.1 | ATP11A or ATP11C or LOC112441535 | 25947375
PELPALM_HSt1e: Transport of 1-Palmitoylglycerophosphoethanolamine, Vescicular | 1-Palmitoylglycerophosphoethanolamine [extracellular] → 1-Palmitoylglycerophosphoethanolamine [cytosol] | several | 3.6.3.1 | - | 10856719
PEOLE_HSABCt: Transport of 1-Oleoylglycerophosphoethanolamine (Delta 9) | ATP [cytosol] + H2O [cytosol] + 1-Oleoylglycerophosphoethanolamine (Delta 9) [cytosol] → ADP [cytosol] + H+ [cytosol] + Pi [cytosol] + 1-Oleoylglycerophosphoethanolamine (Delta 9) [extracellular] | several | 3.6.3.1 | ATP11A or ATP11C or LOC112441535 | 25947375
PEOLE_HSt1e: Transport of 1-Oleoylglycerophosphoethanolamine (Delta 9), Vescicular | 1-Oleoylglycerophosphoethanolamine (Delta 9) [extracellular] → 1-Oleoylglycerophosphoethanolamine (Delta 9) [cytosol] | several | 3.6.3.1 | - | 10856719
PEPALM_HSASBCt: Transport of 1-Palmitoylglycerophosphocholine | ATP [cytosol] + H2O [cytosol] + 1-Palmitoylglycerophosphocholine [cytosol] → ADP [cytosol] + H+ [cytosol] + Pi [cytosol] + 1-Palmitoylglycerophosphocholine [extracellular] | several | 3.6.3.44, 3.6.3.1 | ATP8B2 or ABCB4 or ATP8B1 or ABCA1 or ATP10A | 9070263, 11355874, 25947375
PEPALM_HSt1e: Transport of 1-Palmitoylglycerophosphocholine, Vescicular | 1-Palmitoylglycerophosphocholine [extracellular] → 1-Palmitoylglycerophosphocholine [cytosol] | several | 3.6.3.44, 3.6.3.1 | - | 10856719
PESTE_HSABCt: Transport of 1-Stearoylglycerophosphoethanolamine | ATP [cytosol] + H2O [cytosol] + 1-Stearoylglycerophosphoethanolamine [cytosol] → ADP [cytosol] + H+ [cytosol] + Pi [cytosol] + 1-Stearoylglycerophosphoethanolamine [extracellular] | several | 3.6.3.1 | ATP11A or ATP11C or LOC112441535 | 25947375
PESTE_HSt1e: Transport of 1-Stearoylglycerophosphoethanolamine, Vescicular | 1-Stearoylglycerophosphoethanolamine [extracellular] → 1-Stearoylglycerophosphoethanolamine [cytosol] | several | 3.6.3.1 | - | 10856719
SPHMYLN180241_hs_SECt: Transport of Sphingomyelin (D18:0/24:1) | Sm (D18:0/24:1), Sphingomyelin [cytosol] → Sm (D18:0/24:1), Sphingomyelin [extracellular] | several | - | - | -
SPHMYLN180241_hs_t1: Transport of Sphingomyelin (D18:0/24:1) Vescicular Transport | Sm (D18:0/24:1), Sphingomyelin [extracellular] → Sm (D18:0/24:1), Sphingomyelin [cytosol] | several | 3.6.3.1 | - | 11581500, 10856719
SPHMYLN180241_hs_ATPt: Transport of Sphingomyelin (D18:0/24:1), Active Transport | ATP [cytosol] + H2O [cytosol] + Sm (D18:0/24:1), Sphingomyelin [cytosol] → ADP [cytosol] + H+ [cytosol] + Pi [cytosol] + Sm (D18:0/24:1), Sphingomyelin [extracellular] | several | 3.6.3.44 | ABCB1 or LOC100296627 or ABCC1 | -
SPHMYLN18114_hs_SECt: Transport of Sphingomyelin (D18:1/14:0) | Sm (D18:1/14:0), Sphingomyelin [cytosol] → Sm (D18:1/14:0), Sphingomyelin [extracellular] | several | - | - | -
SPHMYLN18114_hs_t1: Transport of Sphingomyelin (D18:1/14:0), Vescicular Transport | Sm (D18:1/14:0), Sphingomyelin [extracellular] → Sm (D18:1/14:0), Sphingomyelin [cytosol] | several | 3.6.3.1 | - | 11581500, 10856719
SPHMYLN18114_hs_ATPt: Transport of Sphingomyelin (D18:1/14:0), Active Transport | ATP [cytosol] + H2O [cytosol] + Sm (D18:1/14:0), Sphingomyelin [cytosol] → ADP [cytosol] + H+ [cytosol] + Pi [cytosol] + Sm (D18:1/14:0), Sphingomyelin [extracellular] | several | 3.6.3.44 | ABCB1 or LOC100296627 or ABCC1 | -
SPHMYLN18115_hs_SECt: Transport of Sphingomyelin (D18:1/15:0) | Sm (D18:1/15:0), Sphingomyelin [cytosol] → Sm (D18:1/15:0), Sphingomyelin [extracellular] | several | - | - | -
SPHMYLN18115_hs_t1: Transport of Sphingomyelin (D18:1/15:0), Vescicular Transport | Sm (D18:1/15:0), Sphingomyelin [extracellular] → Sm (D18:1/15:0), Sphingomyelin [cytosol] | several | 3.6.3.1 | - | 11581500, 10856719
SPHMYLN18115_hs_ATPt: Transport of Sphingomyelin (D18:1/15:0), Active Transport | ATP [cytosol] + H2O [cytosol] + Sm (D18:1/15:0), Sphingomyelin [cytosol] → ADP [cytosol] + H+ [cytosol] + Pi [cytosol] + Sm (D18:1/15:0), Sphingomyelin [extracellular] | several | 3.6.3.44 | ABCB1 or LOC100296627 or ABCC1 | -
SPHMYLN18116_hs_SECt: Transport of Sphingomyelin (D18:1/16:0) | Sm (D18:1/16:0), Sphingomyelin [cytosol] → Sm (D18:1/16:0), Sphingomyelin [extracellular] | several | - | - | -
SPHMYLN18116_hs_t1: Transport of Sphingomyelin (D18:1/16:0), Vescicular Transport | Sm (D18:1/16:0), Sphingomyelin [extracellular] → Sm (D18:1/16:0), Sphingomyelin [cytosol] | several | 3.6.3.1 | - | 11581500, 10856719
SPHMYLN18116_hs_ATPt: Transport of Sphingomyelin (D18:1/16:0), Active Transport | ATP [cytosol] + H2O [cytosol] + Sm (D18:1/16:0), Sphingomyelin [cytosol] → ADP [cytosol] + H+ [cytosol] + Pi [cytosol] + Sm (D18:1/16:0), Sphingomyelin [extracellular] | several | 3.6.3.44 | ABCB1 or LOC100296627 or ABCC1 | -
SPHMYLN181161_hs_SECt: Transport of Sphingomyelin (D18:1/16:1) | Sm (D18:1/16:1), Sphingomyelin [cytosol] → Sm (D18:1/16:1), Sphingomyelin [extracellular] | several | - | - | -
SPHMYLN181161_hs_t1: Transport of Sphingomyelin (D18:1/16:1), Vescicular Transport | Sm (D18:1/16:1), Sphingomyelin [extracellular] → Sm (D18:1/16:1), Sphingomyelin [cytosol] | several | 3.6.3.1 | - | 11581500, 10856719
SPHMYLN181161_hs_ATPt: Transport of Sphingomyelin (D18:1/16:1), Active Transport | ATP [cytosol] + H2O [cytosol] + Sm (D18:1/16:1), Sphingomyelin [cytosol] → ADP [cytosol] + H+ [cytosol] + Pi [cytosol] + Sm (D18:1/16:1), Sphingomyelin [extracellular] | several | 3.6.3.44 | ABCB1 or LOC100296627 or ABCC1 | -
SPHMYLN18117_hs_SECt: Transport of Sphingomyelin (D18:1/17:0) | Sm (D18:1/17:0), Sphingomyelin [cytosol] → Sm (D18:1/17:0), Sphingomyelin [extracellular] | several | 2.3.1.13 | - | -
SPHMYLN18117_hs_t1: Transport of Sphingomyelin (D18:1/17:0), Vescicular | Sm (D18:1/17:0), Sphingomyelin [extracellular] → Sm (D18:1/17:0), Sphingomyelin [cytosol] | several | 3.6.3.1 | - | 11581500, 10856719
SPHMYLN18117_hs_ATPt: Transport of Sphingomyelin (D18:1/17:0), Active | ATP [cytosol] + H2O [cytosol] + Sm (D18:1/17:0), Sphingomyelin [cytosol] → ADP [cytosol] + H+ [cytosol] + Pi [cytosol] + Sm (D18:1/17:0), Sphingomyelin [extracellular] | several | 3.6.3.44 | ABCB1 or LOC100296627 or ABCC1 | -
SPHMYLN18118_hs_SECt: Transport of Sphingomyelin (D18:1/18:0) | Sm (D18:1/18:0), Sphingomyelin [cytosol] → Sm (D18:1/18:0), Sphingomyelin [extracellular] | several | - | - | -
SPHMYLN18118_hs_t1: Transport of Sphingomyelin (D18:1/18:0), Vescicular | Sm (D18:1/18:0), Sphingomyelin [extracellular] → Sm (D18:1/18:0), Sphingomyelin [cytosol] | several | - | - | 11581500, 10856719
SPHMYLN18118_hs_ATPt: Transport of Sphingomyelin (D18:1/18:0), Active | ATP [cytosol] + H2O [cytosol] + Sm (D18:1/18:0), Sphingomyelin [cytosol] → ADP [cytosol] + H+ [cytosol] + Pi [cytosol] + Sm (D18:1/18:0), Sphingomyelin [extracellular] | several | 3.6.3.44 | ABCB1 or LOC100296627 or ABCC1 | -
SPHMYLN181181_hs_SECt: Transport of Sphingomyelin (D18:1/18:1) | Sm (D18:1/18:1), Sphingomyelin [cytosol] → Sm (D18:1/18:1), Sphingomyelin [extracellular] | several | - | - | -
SPHMYLN181181_hs_t1: Transport of Sphingomyelin (D18:1/18:1), Vescicular | Sm (D18:1/18:1), Sphingomyelin [extracellular] → Sm (D18:1/18:1), Sphingomyelin [cytosol] | several | - | - | 11581500, 10856719
SPHMYLN181181_hs_ATPt: Transport of Sphingomyelin (D18:1/18:1), Active | ATP [cytosol] + H2O [cytosol] + Sm (D18:1/18:1), Sphingomyelin [cytosol] → ADP [cytosol] + H+ [cytosol] + Pi [cytosol] + Sm (D18:1/18:1), Sphingomyelin [extracellular] | several | 3.6.3.44 | ABCB1 or LOC100296627 or ABCC1 | -
SPHMYLN18120_hs_SECt: Transport of Sphingomyelin (D18:1/20:0) | Sm (D18:1/20:0), Sphingomyelin [cytosol] → Sm (D18:1/20:0), Sphingomyelin [extracellular] | several | - | - | -
SPHMYLN18120_hs_t1: Transport of Sphingomyelin (D18:1/20:0), Vescicular | Sm (D18:1/20:0), Sphingomyelin [extracellular] → Sm (D18:1/20:0), Sphingomyelin [cytosol] | several | - | - | 11581500, 10856719
SPHMYLN18120_hs_ATPt: Transport of Sphingomyelin (D18:1/20:0), Active | ATP [cytosol] + H2O [cytosol] + Sm (D18:1/20:0), Sphingomyelin [cytosol] → ADP [cytosol] + H+ [cytosol] + Pi [cytosol] + Sm (D18:1/20:0), Sphingomyelin [extracellular] | several | 3.6.3.44 | ABCB1 or LOC100296627 or ABCC1 | -
SPHMYLN181201_hs_SECt: Transport of Sphingomyelin (D18:1/20:1) | Sm (D18:1/20:1), Sphingomyelin [cytosol] → Sm (D18:1/20:1), Sphingomyelin [extracellular] | several | - | - | -
SPHMYLN181201_hs_t1: Transport of Sphingomyelin (D18:1/20:1), Vescicular | Sm (D18:1/20:1), Sphingomyelin [extracellular] → Sm (D18:1/20:1), Sphingomyelin [cytosol] | several | - | - | 11581500, 10856719
SPHMYLN181201_hs_ATPt: Transport of Sphingomyelin (D18:1/20:1), Active | ATP [cytosol] + H2O [cytosol] + Sm (D18:1/20:1), Sphingomyelin [cytosol] → ADP [cytosol] + H+ [cytosol] + Pi [cytosol] + Sm (D18:1/20:1), Sphingomyelin [extracellular] | several | 3.6.3.44 | ABCB1 or LOC100296627 or ABCC1 | -
SPHMYLN18121_hs_SECt: Transport of Sphingomyelin (D18:1/21:0) | Sm (D18:1/21:0), Sphingomyelin [cytosol] → Sm (D18:1/21:0), Sphingomyelin [extracellular] | several | - | - | -
SPHMYLN18121_hs_t1: Transport of Sphingomyelin (D18:1/21:0), Vescicular | Sm (D18:1/21:0), Sphingomyelin [extracellular] → Sm (D18:1/21:0), Sphingomyelin [cytosol] | several | - | - | 11581500, 10856719
SPHMYLN18121_hs_ATPt: Transport of Sphingomyelin (D18:1/21:0), Active | ATP [cytosol] + H2O [cytosol] + Sm (D18:1/21:0), Sphingomyelin [cytosol] → ADP [cytosol] + H+ [cytosol] + Pi [cytosol] + Sm (D18:1/21:0), Sphingomyelin [extracellular] | several | 3.6.3.44 | ABCB1 or LOC100296627 or ABCC1 | -
SPHMYLN18122_hs_SECt: Transport of Sphingomyelin (D18:1/22:0) | Sm (D18:1/22:0), Sphingomyelin [cytosol] → Sm (D18:1/22:0), Sphingomyelin [extracellular] | several | - | - | -
SPHMYLN18122_hs_t1: Transport of Sphingomyelin (D18:1/22:0), Vescicular Transport | Sm (D18:1/22:0), Sphingomyelin [extracellular] → Sm (D18:1/22:0), Sphingomyelin [cytosol] | several | - | - | 11581500, 10856719
SPHMYLN18122_hs_ATPt: Transport of Sphingomyelin (D18:1/22:0), Active Transport | ATP [cytosol] + H2O [cytosol] + Sm (D18:1/22:0), Sphingomyelin [cytosol] → ADP [cytosol] + H+ [cytosol] + Pi [cytosol] + Sm (D18:1/22:0), Sphingomyelin [extracellular] | several | 3.6.3.44 | ABCB1 or LOC100296627 or ABCC1 | -
SPHMYLN181221_hs_SECt: Transport of Sphingomyelin (D18:1/22:1) | Sm (D18:1/22:1), Sphingomyelin [cytosol] → Sm (D18:1/22:1), Sphingomyelin [extracellular] | several | 2.3.1.13 | - | -
SPHMYLN181221_hs_t1: Transport of Sphingomyelin (D18:1/22:1), Vescicular | Sm (D18:1/22:1), Sphingomyelin [extracellular] → Sm (D18:1/22:1), Sphingomyelin [cytosol] | several | - | - | 11581500, 10856719
SPHMYLN181221_hs_ATPt: Transport of Sphingomyelin (D18:1/22:1), Active | ATP [cytosol] + H2O [cytosol] + Sm (D18:1/22:1), Sphingomyelin [cytosol] → ADP [cytosol] + H+ [cytosol] + Pi [cytosol] + Sm (D18:1/22:1), Sphingomyelin [extracellular] | several | 3.6.3.44 | ABCB1 or LOC100296627 or ABCC1 | -
SPHMYLN18123_hs_SECt: Transport of Sphingomyelin (D18:1/23:0) | Sm (D18:1/23:0), Sphingomyelin [cytosol] → Sm (D18:1/23:0), Sphingomyelin [extracellular] | several | - | - | -
SPHMYLN18123_hs_t1: Transport of Sphingomyelin (D18:1/23:0), Vescicular | Sm (D18:1/23:0), Sphingomyelin [extracellular] → Sm (D18:1/23:0), Sphingomyelin [cytosol] | several | - | - | 11581500, 10856719
SPHMYLN18123_hs_ATPt: Transport of Sphingomyelin (D18:1/23:0), Active | ATP [cytosol] + H2O [cytosol] + Sm (D18:1/23:0), Sphingomyelin [cytosol] → ADP [cytosol] + H+ [cytosol] + Pi [cytosol] + Sm (D18:1/23:0), Sphingomyelin [extracellular] | several | 3.6.3.44 | ABCB1 or LOC100296627 or ABCC1 | -
SPHMYLN1824_hs_SECt: Transport of Sphingomyelin (D18:0/24:0) | Sm (D18:0/24:0), Sphingomyelin [cytosol] → Sm (D18:0/24:0), Sphingomyelin [extracellular] | several | - | - | -
SPHMYLN1824_hs_t1: Transport of Sphingomyelin (D18:0/24:0), Vescicular Transport | Sm (D18:0/24:0), Sphingomyelin [extracellular] → Sm (D18:0/24:0), Sphingomyelin [cytosol] | several | - | - | 11581500, 10856719
SPHMYLN1824_hs_ATPt: Transport of Sphingomyelin (D18:0/24:0), Active Transport | ATP [cytosol] + H2O [cytosol] + Sm (D18:0/24:0), Sphingomyelin [cytosol] → ADP [cytosol] + H+ [cytosol] + Pi [cytosol] + Sm (D18:0/24:0), Sphingomyelin [extracellular] | several | 3.6.3.44 | ABCB1 or LOC100296627 or ABCC1 | -
SPHMYLN1825_hs_SECt: Transport of Sphingomyelin (D18:0/25:0) | Sm (D18:0/25:0), Sphingomyelin [cytosol] → Sm (D18:0/25:0), Sphingomyelin [extracellular] | several | - | - | -
SPHMYLN1825_hs_t1: Transport of Sphingomyelin (D18:0/25:0), Vescicular Transport | Sm (D18:0/25:0), Sphingomyelin [extracellular] → Sm (D18:0/25:0), Sphingomyelin [cytosol] | several | - | - | 11581500, 10856719
SPHMYLN1825_hs_ATPt: Transport of Sphingomyelin (D18:0/25:0), Active Transport | ATP [cytosol] + H2O [cytosol] + Sm (D18:0/25:0), Sphingomyelin [cytosol] → ADP [cytosol] + H+ [cytosol] + Pi [cytosol] + Sm (D18:0/25:0), Sphingomyelin [extracellular] | several | 3.6.3.44 | ABCB1 or LOC100296627 or ABCC1 | -
2HXIC_Lt1e: Transport of 2-Hydroxy-Isocaproate, Extracellular, Uptake | 2-Hydroxy-Isocaproate [extracellular] → 2-Hydroxy-Isocaproate [cytosol] | several | 3.6.3.44 | - | -
2HXIC_Lt2e: Transport of 2-Hydroxy-Isocaproate, Extracellular, Secretion | 2-Hydroxy-Isocaproate [cytosol] → 2-Hydroxy-Isocaproate [extracellular] | several | - | - | -
MMAt2e: Facilitated Diffusion via Aquaporin into Extracellular Space | methylamine [cytosol] ⇌ methylamine [extracellular] | several | 3.6.3.44 | AQP8 | 15948717
MMAte: Transport via Proton Antiport (Ammonium Transporter Rh Type C Or Type B) into Extracellular Space | H+ [cytosol] + methylamine [extracellular] ⇌ H+ [extracellular] + methylamine [cytosol] | several | - | RHCG or RHBG | -
HDD2CRNte2: Uptake via Octn2 Transporter into Extracellular Space | Na+ [extracellular] + hexadecenoylcarnitine(9) [extracellular] → hexadecenoylcarnitine(9) [cytosol] + Na+ [cytosol] | several | - | SLC22A5 or SLC1A5 | 9685390, 11306651
HDD2CRNte: Passive Diffusion into Extracellular Space | hexadecenoylcarnitine(9) [cytosol] ⇌ hexadecenoylcarnitine(9) [extracellular] | several | - | - | 26037250
1A25DHVITD3te: Transport As Vitamin D | calcitriol [extracellular] → calcitriol [cytosol] | several | - | LOC518526 or SCARB1 or CD36 or NPC1L1 or ENSBTAG00000047646 | -
1A25DHVITD3t2e: Assumed Passive Diffusion into Extracellular Space | calcitriol [cytosol] → calcitriol [extracellular] | several | - | - | -
HC00005te: Transport of Apo B, Extracellular | apoB100 [cytosol] → apoB100 [extracellular] | several | - | - | -
HC00005t1e: Transport of Apo B, Extracellular | apoB100 [extracellular] → apoB100 [cytosol] | several | - | - | -
HC00006te: Transport of Apo C1, Extracellular | apoC1 [cytosol] → apoC1 [extracellular] | several | - | - | -
HC00006t1e: Transport of Apo C1, Extracellular | apoC1 [extracellular] → apoC1 [cytosol] | several | - | - | -
HC00007te: Transport of Apo C2, Extracellular | apoC2 [cytosol] → apoC2 [extracellular] | several | - | - | -
HC00007t1e: Transport of Apo C2, Extracellular | apoC2 [extracellular] → apoC2 [cytosol] | several | - | - | -
HC00008te: Transport of Apo C3, Extracellular | apoC3 [cytosol] → apoC3 [extracellular] | several | - | - | -
HC00008t1e: Transport of Apo C3, Extracellular | apoC3 [extracellular] → apoC3 [cytosol] | several | - | - | -
HC00009te: Transport of Apo E, Extracellular | apoE [cytosol] → apoE [extracellular] | several | - | - | -
HC00009t1e: Transport of Apo E, Extracellular | apoE [extracellular] → apoE [cytosol] | several | - | - | -
HMR_10082 | ATP [cytosol] + H2O [cytosol] + omega-muricholic acid [cytosol] → ADP [cytosol] + H+ [cytosol] + Pi [cytosol] + omega-muricholic acid [extracellular] | several | - | ABCC3 or ABCB11 | 17404808, 19498215
HMR_10118 | 2 Na+ [extracellular] + omega-muricholic acid [extracellular] → 2 Na+ [cytosol] + omega-muricholic acid [cytosol] | several | - | SLC10A1 | 17404808, 19498215
HMR_10103 | ATP [cytosol] + H2O [cytosol] + hyocholic acid [cytosol] → ADP [cytosol] + H+ [cytosol] + Pi [cytosol] + hyocholic acid [extracellular] | several | - | ABCC3 or ABCB11 | 17404808, 19498215
HMR_10119 | 2 Na+ [extracellular] + hyocholic acid [extracellular] → 2 Na+ [cytosol] + hyocholic acid [cytosol] | several | - | SLC10A1 | 17404808, 19498215
HMR_10110 | ATP [cytosol] + H2O [cytosol] + dehydrocholic acid [cytosol] → ADP [cytosol] + H+ [cytosol] + Pi [cytosol] + dehydrocholic acid [extracellular] | several | - | ABCC3 or ABCB11 | 17404808, 19498215
HMR_10120 | 2 Na+ [extracellular] + dehydrocholic acid [extracellular] → 2 Na+ [cytosol] + dehydrocholic acid [cytosol] | several | - | SLC10A1 | 17404808, 19498215
HMR_10125 | ATP [cytosol] + H2O [cytosol] + tauro-hyodeoxycholic acid [cytosol] → ADP [cytosol] + H+ [cytosol] + Pi [cytosol] + tauro-hyodeoxycholic acid [extracellular] | several | - | ABCC3 or ABCB11 | 17404808, 19498215
HMR_10127 | 2 Na+ [extracellular] + tauro-hyodeoxycholic acid [extracellular] → 2 Na+ [cytosol] + tauro-hyodeoxycholic acid [cytosol] | several | - | SLC10A1 | 17404808, 19498215
Boundary reactions, extracellular, both ways: lathosterol.